Organism: Ricinus communis
Source: PlantRegMap
Method: promoter scan with the factor's binding motif, no further support

Genes with the motif in their promoter (272):
27755.t000005, 30128.t000159, 29681.t000060, 29748.t000002, 30170.t000607, 28312.t000005, 29957.t000018, 50372.t000001, 30073.t000006, 30115.t000020, 29727.t000013, 29873.t000010, 29889.t000055, 29908.t000212, 29889.t000001, 29726.t000094, 29950.t000021, 29841.t000061, 35717.t000001, 30190.t000420, 29827.t000100, 29601.t000016, 29578.t000004, 29602.t000003, 29968.t000014,
52526.t000001, 29827.t000107, 29577.t000022, 30143.t000047, 30157.t000006, 29929.t000152, 29806.t000048, 30131.t000320, 30174.t000389, 30114.t000014, 27955.t000008, 29848.t000150, 30138.t000223, 29983.t000066, 30004.t000012, 30177.t000004, 29915.t000018, 28166.t000034, 29934.t000001, 29646.t000044, 40873.t000001, 30000.t000020, 28320.t000003, 30110.t000013, 28693.t000001,
29628.t000029, 29794.t000024, 30128.t000482, 30226.t000041, 29990.t000011, 32944.t000001, 30213.t000015, 29755.t000019, 29983.t000208, 29931.t000005, 30200.t000011, 29727.t000018, 30147.t000006, 29908.t000102, 30025.t000031, 30128.t000193, 30190.t000328, 29863.t000043, 29794.t000023, 29675.t000005, 29709.t000055, 27436.t000003, 27732.t000016, 28516.t000002, 29625.t000014,
29728.t000052, 30076.t000054, 30169.t000022, 29910.t000009, 36831.t000001, 30128.t000023, 29777.t000001, 29676.t000023, 29703.t000049, 29939.t000012, 29616.t000001, 30174.t000443, 30147.t000443, 29992.t000019, 29646.t000002, 29250.t000011, 29740.t000011, 29333.t000042, 30190.t000308, 30131.t000290, 30055.t000061, 30165.t000002, 29801.t000016, 30162.t000006, 29814.t000035,
30162.t000042, 29794.t000112, 30128.t000479, 30128.t000192, 30174.t000137, 29603.t000009, 29908.t000167, 29922.t000004, 30174.t000390, 28761.t000002, 34128.t000001, 30110.t000018, 29959.t000002, 30024.t000066, 27789.t000001, 29864.t000046, 30169.t000132, 29994.t000021, 29830.t000048, 30190.t000228, 30147.t000110, 32892.t000002, 30061.t000005, 27889.t000010, 30226.t000019,
30024.t000067, 30073.t000112, 30178.t000022, 29736.t000074, 30147.t000130, 29726.t000235, 30113.t000006, 29843.t000009, 59152.t000002, 29970.t000007, 30131.t000260, 29976.t000009, 39680.t000001, 29337.t000003, 29806.t000030, 29628.t000020, 29631.t000055, 29900.t000088, 30128.t000184, 49526.t000004, 30170.t000186, 29929.t000100, 30131.t000381, 29634.t000046, 29785.t000005,
30128.t000365, 29790.t000045, 30076.t000221, 30045.t000016, 30174.t000535, 29279.t000003, 29726.t000213, 29908.t000075, 27798.t000004, 29822.t000018, 28226.t000008, 30162.t000041, 29895.t000015, 29589.t000011, 30169.t000009, 30076.t000228, 30170.t000161, 29941.t000004, 29753.t000006, 28392.t000004, 30170.t000548, 29660.t000031, 30170.t000222, 30147.t000019, 29806.t000008,
30147.t000445, 29872.t000018, 30078.t000019, 30128.t000362, 29648.t000024, 29916.t000020, 29686.t000018, 28644.t000030, 30190.t000189, 30170.t000569, 28035.t000006, 30131.t000118, 29740.t000006, 30060.t000023, 29822.t000043, 29969.t000012, 30147.t000191, 30186.t000007, 29589.t000069, 30147.t000068, 30072.t000049, 29844.t000105, 30170.t000415, 30186.t000001, 29841.t000056,
29700.t000009, 30710.t000001, 30076.t000032, 29703.t000036, 29822.t000165, 30146.t000161, 30131.t000449, 30131.t000330, 30075.t000031, 29881.t000007, 30101.t000019, 29333.t000027, 28448.t000008, 28565.t000012, 29629.t000023, 29929.t000186, 30174.t000311, 57836.t000002, 29637.t000003, 57836.t000001, 29883.t000089, 29929.t000205, 30137.t000013, 28470.t000003, 30045.t000013,
29740.t000026, 30076.t000128, 30138.t000224, 29908.t000178, 28842.t000049, 30170.t000315, 30170.t000235, 29785.t000042, 30147.t000294, 29739.t000184, 29863.t000071, 59152.t000001, 30003.t000008, 30170.t000529, 30024.t000044, 29848.t000191, 27859.t000003, 29943.t000008, 30131.t000430, 52018.t000002, 29841.t000091, 30169.t000361, 30204.t000077, 29601.t000022, 30128.t000221,
29814.t000024, 29666.t000047, 29863.t000029, 30072.t000054, 30055.t000051, 29748.t000014, 29676.t000006, 30174.t000147, 29588.t000013, 29582.t000010, 30128.t000409, 28421.t000004, 30162.t000048, 41909.t000001, 30131.t000160, 29780.t000070, 30017.t000004, 29955.t000009, 29693.t000048, 30170.t000733, 38904.t000001, 30138.t000119

Regulon: 29950.t000033 targets
